Non-phosphorylated Entner-Doudoroff pathway in Haloplanus aerogenes JCM 16430

Genome GCF_003856835.1 (Euryarchaeota); 8 of 11 orthologous groups present.

- Gdh, Glucose 1-dehydrogenase (COG1063; EC 1.1.1.47): DU502_RS00880 (WP_241966822.1, 350 aa), DU502_RS08155 (WP_121919461.1, 385 aa)
- Gld, Glucose 1-dehydrogenase (COG2303; EC 1.1.5.9): DU502_RS06330 (WP_121920829.1, 539 aa), DU502_RS10025 (WP_121919229.1, 551 aa), DU502_RS16785 (WP_121921801.1, 569 aa)
- Gnl, Gluconolactonase (COG3386; EC 3.1.1.17): DU502_RS15725 (WP_121921694.1, 366 aa)
- Gad, Gluconate dehydratase (COG4948; EC 4.2.1.39): DU502_RS04740 (WP_121919535.1, 367 aa), DU502_RS05650 (WP_121920951.1, 391 aa), DU502_RS09690 (WP_121919171.1, 382 aa), DU502_RS10000 (WP_121919481.1, 358 aa), DU502_RS10990 (WP_121919402.1, 411 aa), DU502_RS13920 (WP_121920244.1, 405 aa), DU502_RS15250 (WP_121921605.1, 348 aa), DU502_RS16005 (WP_121922021.1, 342 aa)
- CutA, Glyceraldehyde dehydrogenase large chain (COG1529; EC 1.2.99.8): DU502_RS07255 (WP_121920656.1, 797 aa)
- CutB, Glyceraldehyde dehydrogenase medium chain (COG1319; EC 1.2.99.8): DU502_RS07250 (WP_121920657.1, 290 aa)
- CutC, Glyceraldehyde dehydrogenase small chain (COG2080; EC 1.2.99.8): DU502_RS07260 (WP_121920655.1, 162 aa)
- GckA, Glycerate 2-kinase (COG2379; EC 2.7.1.165): DU502_RS12920 (WP_121920428.1, 441 aa)
Not found in this genome: GntK (COG3265), GntF (COG1070), GarK (COG1929)
